Organism: Sphingomonas taxi ATCC 55669, genome GCF_000764535.1 (Alphaproteobacteria); 8 of 16 orthologous groups of one pathway present.

- RpoA, DNA-directed RNA polymerase, alpha subunit/40 kD subunit (COG0202): MC45_RS11710 (WP_038663345.1, 355 aa)
- RpoB, DNA-directed RNA polymerase, beta subunit/140 kD subunit (COG0085): MC45_RS06015 (WP_038660772.1, 1384 aa)
- RpoC, DNA-directed RNA polymerase, beta' subunit/160 kD subunit (COG0086): MC45_RS06020 (WP_038660775.1, 1429 aa)
- RpoD, DNA-directed RNA polymerase, sigma subunit (sigma70/sigma32) (COG0568): MC45_RS06260 (WP_038660883.1, 678 aa), MC45_RS06550 (WP_038660996.1, 300 aa)
- RpoE, DNA-directed RNA polymerase specialized sigma subunit, sigma24 family (COG1595): MC45_RS01710 (WP_169742512.1, 200 aa), MC45_RS02035 (WP_052075476.1, 180 aa), MC45_RS04555 (WP_245640840.1, 283 aa), MC45_RS05345 (WP_052075781.1, 168 aa), MC45_RS09125 (WP_038662104.1, 217 aa), MC45_RS09135 (WP_038662110.1, 269 aa), MC45_RS14800 (WP_052075694.1, 193 aa), MC45_RS16700 (WP_281177500.1, 154 aa), MC45_RS17610 (WP_169742573.1, 162 aa), MC45_RS17845 (WP_041394062.1, 166 aa), MC45_RS18280 (WP_041394245.1, 169 aa), MC45_RS19030 (WP_081974467.1, 300 aa)
- RpoN, DNA-directed RNA polymerase specialized sigma subunit, sigma54 homolog (COG1508): MC45_RS08025 (WP_038661641.1, 494 aa)
- RpoZ, DNA-directed RNA polymerase, subunit K/omega (COG1758): MC45_RS13375 (WP_038664062.1, 114 aa)
- FliA, DNA-directed RNA polymerase specialized sigma subunit (COG1191): MC45_RS12570 (WP_038663716.1, 259 aa)
Not found in this genome: RpoE (COG3343), RpoEps (COG5503), RpoF (COG1460), RPB5 (COG2012), RPB7 (COG1095), RPB9 (COG1594), RPB11 (COG1761), RPC10 (COG1996)

Pathway or system: RNA polymerase.
